EMBL GEMs Agromyces aureus AR33: Fatty acid activation
Organism: Agromyces aureus AR33
5 reactions and 5 genes.
The model file names no subsystems; reactions are grouped by the subsystem or pathway that their identifiers have in BiGG, VMH, KEGG or MetaCyc, so a group may be only a fragment of its pathway.

1. Fatty acid  CoA ligase  hexadecanoate (FACOAL160), EC 6.2.1.3
   ATP + CoA + Hexadecanoate (n-C16:0) => AMP + Palmitoyl-CoA (n-C16:0CoA) + Diphosphate  (cytosol)
   Genes: WP_067874740.1 or WP_067875334.1 or WP_067877167.1 or WP_067879420.1 or WP_084003323.1

2. Fatty acid  CoA ligase  hexadecenoate (FACOAL161)
   ATP + CoA + Hexadecenoate (n-C16:1) => AMP + Hexadecenoyl-CoA (n-C16:1CoA) + Diphosphate  (cytosol)
   Genes: WP_067874740.1 or WP_067875334.1 or WP_067879420.1 or WP_084003323.1

3. Fatty acid  CoA ligase  octadecanoate (FACOAL180), EC 6.2.1.3
   ATP + CoA + Octadecanoate (n-C18:0) => AMP + Diphosphate + Stearoyl-CoA (n-C18:0CoA)  (cytosol)
   Genes: WP_084003323.1

4. Fatty acid  CoA ligase  octadecenoate (FACOAL181)
   ATP + CoA + Octadecenoate (n-C18:1) => AMP + Octadecenoyl-CoA (n-C18:1CoA) + Diphosphate  (cytosol)
   Genes: WP_067874740.1 or WP_067875334.1 or WP_067879420.1 or WP_084003323.1

5. Fatty-acid--CoA ligase (octanoate) (FACOAL80), EC 6.2.1.3
   ATP + CoA + Octanoate (n-C8:0) => AMP + Octanoyl-CoA (n-C8:0CoA) + Diphosphate  (cytosol)
   Genes: WP_084003323.1